A KEGG organism pathway
Organism: Weissella koreensis (Prokaryotes > Bacteria > Bacilli > Weissella)
The steps and any description are KEGG's general ones. This genome's genes are matched to them by orthology.

Genes:
  secY (WKK_06640): preprotein translocase subunit SecY [K03076]
  secY (WKK_02620): preprotein translocase subunit SecY [K03076]
  WKK_00215: preprotein translocase subunit SecY [K03076]
  secE (WKK_03175): preprotein translocase subunit SecE [K03073]
  WKK_04930: SecG [K03075]
  WKK_00790: preprotein translocase subunit YajC [K03210]
  WKK_03840: cell division protein [K03217]
  WKK_00415: 60 kDa inner membrane protein [K03217]
  WKK_02360: preprotein translocase subunit SecA [K03070; EC 7.4.2.8]
  WKK_00220: preprotein translocase subunit SecA [K03070; EC 7.4.2.8]
  WKK_06615: preprotein translocase subunit SecA [K03070; EC 7.4.2.8]
  WKK_00585: signal recognition particle protein [K03106; EC 3.6.5.4]
  WKK_00595: signal recognition particle-docking protein FtsY [K03110]
  WKK_03835: signal peptidase I [K03100; EC 3.4.21.89]

This pathway is Protein export - Weissella koreensis.
KEGG pathway wko03060
Class: Genetic Information Processing > Folding, sorting and degradation

The protein export is the active transport of proteins from the cytoplasm to the exterior of the cell, or to the periplasmic compartment in Gram-negative bacteria. The sec dependent pathway is the general protein export system that transports newly synthesized proteins into or across the cell membrane. The translocation channel is formed from a conserved trimeric membrane protein complex, called the Sec61/SecY complex. The twin-arginine translocation (Tat) pathway is another protein transport system that transports folded proteins in bacteria, archaea, and chloroplasts. Many Tat systems comprise three functionally different membrane proteins, TatA, TatB, and TatC, but TatA and TatE seem to have overlapping functions, with TatA having by far the more important role.
